Lysine biosynthesis - Comamonas sp. B21-038
KEGG pathway comb00300
Organism: Comamonas sp. B21-038 (Prokaryotes > Bacteria > Betaproteobacteria > Comamonas)
Genes are placed on KEGG's reference pathway by orthology. The organism may not use every step.
Only part of this genome's gene assignments is listed here.
Class: Metabolism > Amino acid metabolism

Lysine biosynthesis, succinyl-DAP pathway, aspartate => lysine (module M00016, complete in this genome)
Step 1: L-Aspartate => 4-Phospho-L-aspartate. Reaction R00480.
Step 2: 4-Phospho-L-aspartate => L-Aspartate 4-semialdehyde. L-Aspartate 4-semialdehyde + Orthophosphate + NADP+ <=> 4-Phospho-L-aspartate + NADPH + H+ (R02291, EC 1.2.1.11). Catalysed by aspartate-semialdehyde dehydrogenase: asd (MJ205_14885).
Step 3: L-Aspartate 4-semialdehyde => (2S,4S)-4-Hydroxy-2,3,4,5-tetrahydrodipicolinate. Reaction R10147.
Step 4: (2S,4S)-4-Hydroxy-2,3,4,5-tetrahydrodipicolinate => 2,3,4,5-Tetrahydrodipicolinate. 2,3,4,5-Tetrahydrodipicolinate + NAD+ + H2O <=> (2S,4S)-4-Hydroxy-2,3,4,5-tetrahydrodipicolinate + NADH + H+ (R04198, EC 1.17.1.8). Catalysed by 4-hydroxy-tetrahydrodipicolinate reductase: dapB (MJ205_22155). Alternatively: 2,3,4,5-Tetrahydrodipicolinate + NADP+ + H2O <=> (2S,4S)-4-Hydroxy-2,3,4,5-tetrahydrodipicolinate + NADPH + H+ (R04199, EC 1.17.1.8). Catalysed by 4-hydroxy-tetrahydrodipicolinate reductase: dapB.
Step 5: 2,3,4,5-Tetrahydrodipicolinate => N-Succinyl-2-L-amino-6-oxoheptanedioate. Succinyl-CoA + 2,3,4,5-Tetrahydrodipicolinate + H2O <=> CoA + N-Succinyl-2-L-amino-6-oxoheptanedioate (R04365, EC 2.3.1.117). Catalysed by 2,3,4,5-tetrahydropyridine-2,6-dicarboxylate N-succinyltransferase: dapD (MJ205_09150).
Step 6: N-Succinyl-2-L-amino-6-oxoheptanedioate <=> N-Succinyl-LL-2,6-diaminoheptanedioate. N-Succinyl-LL-2,6-diaminoheptanedioate + 2-Oxoglutarate <=> N-Succinyl-2-L-amino-6-oxoheptanedioate + L-Glutamate (R04475, EC 2.6.1.17). Catalysed by N-succinyldiaminopimelate aminotransferase: dapC (MJ205_09145).
Step 7: N-Succinyl-LL-2,6-diaminoheptanedioate => LL-2,6-Diaminoheptanedioate. N-Succinyl-LL-2,6-diaminoheptanedioate + H2O <=> Succinate + LL-2,6-Diaminoheptanedioate (R02734, EC 3.5.1.18). Catalysed by succinyl-diaminopimelate desuccinylase: dapE (MJ205_09160).
Step 8: LL-2,6-Diaminoheptanedioate <=> meso-2,6-Diaminoheptanedioate (R02735, EC 5.1.1.7). Catalysed by diaminopimelate epimerase: dapF (MJ205_00200).
Step 9: meso-2,6-Diaminoheptanedioate => L-Lysine. meso-2,6-Diaminoheptanedioate <=> L-Lysine + CO2 (R00451, EC 4.1.1.20). Catalysed by diaminopimelate decarboxylase: lysA (MJ205_15215).

Further reactions
UDP-N-acetylmuramoyl-L-alanyl-gamma-D-glutamyl-meso-2,6-diaminopimelate => UDP-N-acetylmuramoyl-L-alanyl-D-glutamyl-6-carboxy-L-lysyl-D-alanyl-D-alanine. ATP + UDP-N-acetylmuramoyl-L-alanyl-gamma-D-glutamyl-meso-2,6-diaminopimelate + D-Alanyl-D-alanine <=> ADP + Orthophosphate + UDP-N-acetylmuramoyl-L-alanyl-D-glutamyl-6-carboxy-L-lysyl-D-alanyl-D-alanine (R04617, EC 6.3.2.10). Catalysed by UDP-N-acetylmuramoyl-tripeptide--D-alanyl-D-alanine ligase: murF (MJ205_00340).

Modules complete in this genome
Lysine biosynthesis, succinyl-DAP pathway, aspartate => lysine (M00016)
